D-alanine biosynthesis in Pseudoalteromonas peptidolytica F12-50-A1

Class: Amino-acid biosynthesis. Proteins placed by automatic annotation (unreviewed entries).

Sub-pathway: D-alanine from L-alanine
Step 1 of 1: alanine racemase (EC 5.1.1.1). Genes: alr (PPEP_a1582, A0A8I0T6F7)
  L-alanine = D-alanine [RHEA:20249]
